Exopolysaccharide biosynthesis - Arthrobacter caoxuetaonis
KEGG pathway acao00543
Organism: Arthrobacter caoxuetaonis (Prokaryotes > Bacteria > Actinomycetota > Arthrobacter)
Derived from the reference map by orthology, which does not show that the pathway is active here.
Class: Metabolism > Glycan biosynthesis and metabolism

[Genes]
cysE (NF551_10125): serine O-acetyltransferase [K00640; EC 2.3.1.30]
